MapMan bin: Protein translocation > nucleus > nucleocytoplasmic transport > cargo receptor activities
Species: Brassica oleracea
Database: MapMan bin assignment (PLAZA 5.0)
Identifier: 23.5.1.2
Parent bin: Protein translocation > nucleus > nucleocytoplasmic transport
Child terms with annotated genes: Protein translocation > nucleus > nucleocytoplasmic transport > cargo receptor activities > import karyopherin (IMPA) (11); Protein translocation > nucleus > nucleocytoplasmic transport > cargo receptor activities > export karyopherin (XPO2) (4); Protein translocation > nucleus > nucleocytoplasmic transport > cargo receptor activities > export karyopherin (XPO3/XPOT) (2); Protein translocation > nucleus > nucleocytoplasmic transport > cargo receptor activities > transport karyopherin (XPO4) (1); Protein translocation > nucleus > nucleocytoplasmic transport > cargo receptor activities > transport karyopherin (XPO5) (2); Protein translocation > nucleus > nucleocytoplasmic transport > cargo receptor activities > export karyopherin (XPO7) (2); Protein translocation > nucleus > nucleocytoplasmic transport > cargo receptor activities > transport karyopherin (TNPO3) (3); Protein translocation > nucleus > nucleocytoplasmic transport > cargo receptor activities > transport karyopherin (PLANTKAP) (1); Protein translocation > nucleus > nucleocytoplasmic transport > cargo receptor activities > import karyopherin (IMB1) (2); Protein translocation > nucleus > nucleocytoplasmic transport > cargo receptor activities > import karyopherin (IMB2) (2); Protein translocation > nucleus > nucleocytoplasmic transport > cargo receptor activities > import karyopherin (IMB3) (3); Protein translocation > nucleus > nucleocytoplasmic transport > cargo receptor activities > import karyopherin (IMB4) (2); Protein translocation > nucleus > nucleocytoplasmic transport > cargo receptor activities > import karyopherin (IMB5) (1); Protein translocation > nucleus > nucleocytoplasmic transport > cargo receptor activities > import karyopherin (KA120) (2); Protein translocation > nucleus > nucleocytoplasmic transport > cargo receptor activities > import karyopherin (SAD2/EMA1) (6); Protein translocation > nucleus > nucleocytoplasmic transport > cargo receptor activities > export karyopherin (XPO1) (5)

Protein translocation > nucleus > nucleocytoplasmic transport > cargo receptor activities > import karyopherin (IMPA) (11):
BolC5t29486H, BolC7t45290H, BolC2t09893H, BolC1t02625H, BolC8t48336H, BolC5t28921H, BolC2t11791H, BolC2t06075H, BolC5t34809H, BolC8t48896H, BolC3t16087H

Protein translocation > nucleus > nucleocytoplasmic transport > cargo receptor activities > export karyopherin (XPO2) (4):
- BolC2t07236H
- BolC2t07237H
- BolC2t08632H
- BolC4t21795H

Protein translocation > nucleus > nucleocytoplasmic transport > cargo receptor activities > export karyopherin (XPO3/XPOT) (2):
BolC2t09060H BolC6t39733H

Protein translocation > nucleus > nucleocytoplasmic transport > cargo receptor activities > transport karyopherin (XPO4) (1):
- BolC5t34929H

Protein translocation > nucleus > nucleocytoplasmic transport > cargo receptor activities > transport karyopherin (XPO5) (2):
BolC1t05723H BolC7t44588H

Protein translocation > nucleus > nucleocytoplasmic transport > cargo receptor activities > export karyopherin (XPO7) (2):
- BolC2t06224H
- BolC9t59828H

Protein translocation > nucleus > nucleocytoplasmic transport > cargo receptor activities > transport karyopherin (TNPO3) (3):
BolC3t18678H, BolC8t52241H, BolC9t53779H

Protein translocation > nucleus > nucleocytoplasmic transport > cargo receptor activities > transport karyopherin (PLANTKAP) (1):
BolC5t33645H

Protein translocation > nucleus > nucleocytoplasmic transport > cargo receptor activities > import karyopherin (IMB1) (2):
- BolC9t57212H
- BolC5t34547H

Protein translocation > nucleus > nucleocytoplasmic transport > cargo receptor activities > import karyopherin (IMB2) (2):
BolC7t41074H, BolC9t54210H

Protein translocation > nucleus > nucleocytoplasmic transport > cargo receptor activities > import karyopherin (IMB3) (3):
- BolC2t06983H
- BolC3t13591H
- BolC9t58501H

Protein translocation > nucleus > nucleocytoplasmic transport > cargo receptor activities > import karyopherin (IMB4) (2):
- BolC1t02333H
- BolC7t46041H

Protein translocation > nucleus > nucleocytoplasmic transport > cargo receptor activities > import karyopherin (IMB5) (1):
- BolC7t42425H

Protein translocation > nucleus > nucleocytoplasmic transport > cargo receptor activities > import karyopherin (KA120) (2):
BolC5t34545H, BolC3t16657H

Protein translocation > nucleus > nucleocytoplasmic transport > cargo receptor activities > import karyopherin (SAD2/EMA1) (6):
- BolC3t14469H
- BolC4t23379H
- BolC4t24933H
- BolC4t27579H
- BolC6t37745H
- BolC8t48963H

Protein translocation > nucleus > nucleocytoplasmic transport > cargo receptor activities > export karyopherin (XPO1) (5):
BolC3t13432H, BolC9t58847H, BolC2t06787H, BolC1t05846H, BolC5t35038H
